Cell division control protein 42 homolog with GTP (Cell division control protein 42 homolog, Cdc42, UniProt Q8BQ51)

Organism: Mus musculus
Cofactors: Guanosine triphosphate

Function
Plasma membrane-associated small GTPase which cycles between an active GTP-bound and an inactive GDP-bound state. In active state binds to a variety of effector proteins to regulate cellular responses. Involved in epithelial cell polarization processes. Regulates the bipolar attachment of spindle microtubules to kinetochores before chromosome congression in metaphase. Plays a role in the extension and maintenance of the formation of thin, actin-rich surface projections called filopodia. Mediates CDC42-dependent cell migration (By similarity). Required for DOCK10-mediated spine formation in Purkinje cells and hippocampal neurons (PubMed:25851601). Facilitates filopodia formation upon DOCK11-activation (PubMed:22494997). Also plays a role in phagocytosis through organization of the F-actin cytoskeleton associated with forming phagocytic cups (By similarity).

Reactions catalysed
Mitogen-activated protein kinase kinase kinase 1 => Mitogen-activated protein kinase kinase kinase 1 + Phosphate
Dual specificity mitogen-activated protein kinase kinase 6 => Dual specificity mitogen-activated protein kinase kinase 6 + Phosphate
Ribosomal protein S6 kinase alpha-1 => Ribosomal protein S6 kinase alpha-1 + Phosphate

Reactions it takes part in
Cell division control protein 42 homolog with GDP + Guanosine triphosphate => Cell division control protein 42 homolog with GTP + Guanosine diphosphate; catalysed by Rho guanine nucleotide exchange factor 7 with phosphate
Cell division control protein 42 homolog with GTP + Mitogen-activated protein kinase kinase kinase 4 => Mitogen-activated protein kinase kinase kinase 4 + Cell division control protein 42 homolog with GTP
Cell division control protein 42 homolog with GTP + Serine/threonine-protein kinase PAK 1 => Cell division control protein 42 homolog with GTP + Serine/threonine-protein kinase PAK 1
Cell division control protein 42 homolog with GTP + Partitioning defective 6 homolog alpha + Protein kinase C zeta type => Cell division control protein 42 homolog with GTP + Partitioning defective 6 homolog alpha + Protein kinase C zeta type